Organism: Marivibrio halodurans. Proteins placed by automatic annotation (unreviewed entries).

Member: D-alanine--D-alanine ligase (EC 6.3.2.4). Genes: ddl (KAJ83_12590, A0A8J7S360)
  2 D-alanine + ATP = D-alanyl-D-alanine + ADP + phosphate + H(+) [RHEA:11224]
Member: UDP-N-acetylmuramate dehydrogenase (EC 1.3.1.98). Genes: murB (KAJ83_12005, A0A8J7V4I8)
  UDP-N-acetyl-alpha-D-muramate + NADP(+) = UDP-N-acetyl-3-O-(1-carboxyvinyl)-alpha-D-glucosamine + NADPH + H(+) [RHEA:12248]
Member: glutamate racemase (EC 5.1.1.3). Genes: murI (KAJ83_03625, A0A8J7V2S9)
  L-glutamate = D-glutamate [RHEA:12813]
Member: UDP-N-acetylmuramoyl-L-alanine--D-glutamate ligase (EC 6.3.2.9). Genes: murD (KAJ83_11985, A0A8J7V2V3)
  UDP-N-acetyl-alpha-D-muramoyl-L-alanine + D-glutamate + ATP = UDP-N-acetyl-alpha-D-muramoyl-L-alanyl-D-glutamate + ADP + phosphate + H(+) [RHEA:16429]
Member: UDP-N-acetylglucosamine 1-carboxyvinyltransferase (EC 2.5.1.7). Genes: murA (KAJ83_11370, A0A8J7V1A8)
  phosphoenolpyruvate + UDP-N-acetyl-alpha-D-glucosamine = UDP-N-acetyl-3-O-(1-carboxyvinyl)-alpha-D-glucosamine + phosphate [RHEA:18681]
Member: UDP-N-acetylmuramate--L-alanine ligase (EC 6.3.2.8). Genes: murC (KAJ83_12000, A0A8J7SN12)
  UDP-N-acetyl-alpha-D-muramate + L-alanine + ATP = UDP-N-acetyl-alpha-D-muramoyl-L-alanine + ADP + phosphate + H(+) [RHEA:23372]
Member: UDP-N-acetylmuramoyl-L-alanyl-D-glutamate--2,6-diaminopimelate ligase (EC 6.3.2.13). Genes: murE (KAJ83_11970, A0A8J7V398)
  UDP-N-acetyl-alpha-D-muramoyl-L-alanyl-D-glutamate + meso-2,6-diaminopimelate + ATP = UDP-N-acetyl-alpha-D-muramoyl-L-alanyl-gamma-D-glutamyl-meso-2,6-diaminopimelate + ADP + phosphate + H(+) [RHEA:23676]
Member: peptidoglycan glycosyltransferase (EC 2.4.99.28). Genes: KAJ83_03895 (A0A8J7RZY0), KAJ83_13780 (A0A8J7S769), rodA (KAJ83_06675, A0A8J7SM45)
  [GlcNAc-(1->4)-Mur2Ac(oyl-L-Ala-gamma-D-Glu-L-Lys-D-Ala-D-Ala)](n)-di-trans,octa-cis-undecaprenyl diphosphate + beta-D-GlcNAc-(1->4)-Mur2Ac(oyl-L-Ala-gamma-D-Glu-L-Lys-D-Ala-D-Ala)-di-trans,octa-cis-undecaprenyl diphosphate = [GlcNAc-(1->4)-Mur2Ac(oyl-L-Ala-gamma-D-Glu-L-Lys-D-Ala-D-Ala)](n+1)-di-trans,octa-cis-undecaprenyl diphosphate + di-trans,octa-cis-undecaprenyl diphosphate + H(+) [RHEA:23708]
Member: phospho-N-acetylmuramoyl-pentapeptide-transferase (EC 2.7.8.13). Genes: mraY (KAJ83_11980, A0A8J7S2Y7)
  UDP-N-acetyl-alpha-D-muramoyl-L-alanyl-gamma-D-glutamyl-meso-2,6-diaminopimeloyl-D-alanyl-D-alanine + di-trans,octa-cis-undecaprenyl phosphate = di-trans,octa-cis-undecaprenyl diphospho-N-acetyl-alpha-D-muramoyl-L-alanyl-D-glutamyl-meso-2,6-diaminopimeloyl-D-alanyl-D-alanine + UMP [RHEA:28386]
Member: undecaprenyldiphospho-muramoylpentapeptide beta-N-acetylglucosaminyltransferase (EC 2.4.1.227). Genes: murG (KAJ83_11995, A0A8J7RZT6)
  di-trans,octa-cis-undecaprenyl diphospho-N-acetyl-alpha-D-muramoyl-L-alanyl-D-glutamyl-meso-2,6-diaminopimeloyl-D-alanyl-D-alanine + UDP-N-acetyl-alpha-D-glucosamine = di-trans,octa-cis-undecaprenyl diphospho-[N-acetyl-alpha-D-glucosaminyl-(1->4)]-N-acetyl-alpha-D-muramoyl-L-alanyl-D-glutamyl-meso-2,6-diaminopimeloyl-D-alanyl-D-alanine + UDP + H(+) [RHEA:31227]
Other members. Genes: murJ (KAJ83_13215, A0A8J7S086), KAJ83_09505 (A0A8J7SIS6), KAJ83_01140 (A0A8J7V196), KAJ83_12520 (A0A8J7V1I9)

Pathway: peptidoglycan biosynthesis (cell wall biogenesis) in Marivibrio halodurans.
